MapMan bin: Redox homeostasis > tocopherol biosynthesis
Species: Medicago truncatula
Database: MapMan bin assignment (PLAZA 5.0)
Identifier: 10.6
Parent bin: Redox homeostasis
Child terms with annotated genes: Redox homeostasis > tocopherol biosynthesis > tyrosine aminotransferase (1); Redox homeostasis > tocopherol biosynthesis > 4-hydroxyphenylpyruvate dioxygenase (HPPD) (4); Redox homeostasis > tocopherol biosynthesis > homogentisate phytyltransferase (VTE2/HPT) (1); Redox homeostasis > tocopherol biosynthesis > MPBQ-methyltransferase (VTE3) (2); Redox homeostasis > tocopherol biosynthesis > tocopherol cyclase (VTE1/TC) (1); Redox homeostasis > tocopherol biosynthesis > gamma-tocopherol methyltransferase (VTE4/TMT) (2); Redox homeostasis > tocopherol biosynthesis > phytol kinase (VTE5) (4); Redox homeostasis > tocopherol biosynthesis > phytyl-phosphate kinase (VTE6) (1)

Redox homeostasis > tocopherol biosynthesis > tyrosine aminotransferase (1):
Medtr8g061360

Redox homeostasis > tocopherol biosynthesis > 4-hydroxyphenylpyruvate dioxygenase (HPPD) (4):
- Medtr5g091060
- Medtr5g090990
- Medtr5g090980
- Medtr1g022325

Redox homeostasis > tocopherol biosynthesis > homogentisate phytyltransferase (VTE2/HPT) (1):
- Medtr4g127800

Redox homeostasis > tocopherol biosynthesis > MPBQ-methyltransferase (VTE3) (2):
Medtr1g076570, Medtr1g071110

Redox homeostasis > tocopherol biosynthesis > tocopherol cyclase (VTE1/TC) (1):
- Medtr3g110160

Redox homeostasis > tocopherol biosynthesis > gamma-tocopherol methyltransferase (VTE4/TMT) (2):
Medtr4g036005, Medtr1g014690

Redox homeostasis > tocopherol biosynthesis > phytol kinase (VTE5) (4):
- Medtr1g090913
- Medtr3g465120
- Medtr4g015990
- Medtr4g016040

Redox homeostasis > tocopherol biosynthesis > phytyl-phosphate kinase (VTE6) (1):
Medtr2g073380
